One subsystem of AGORA2 Enterococcus caccae ATCC BAA 1240, a genome-scale metabolic model of Enterococcus caccae ATCC BAA 1240, version 2.01: 18 reactions and 4 genes.

reaction | equation | compartment | EC | gene rule | PMID
Hydrolysis of L-alanyl-L-aspartate | L-alanyl-L-aspartate + H2O <=> L-alanine + L-aspartate | cytosol | 3.4.11.23 | (g.30368.CDS.1793 or g.30368.CDS.1695) or g.30368.CDS.1881 or g.30368.CDS.3017 or g.30368.CDS.3017 | -
Hydrolysis of L-alanyl-L-glutamine | L-alanyl-L-glutamine + H2O <=> L-alanine + L-glutamine | cytosol | 3.4.11.23 | (g.30368.CDS.1793 or g.30368.CDS.1695) or g.30368.CDS.1881 or g.30368.CDS.3017 or g.30368.CDS.3017 | -
Hydrolysis of L-alanyl-L-glutamate | L-alanyl-L-glutamate + H2O <=> L-alanine + L-glutamate | cytosol | 3.4.11.23 | (g.30368.CDS.1695 or g.30368.CDS.1793) or g.30368.CDS.1881 or g.30368.CDS.3017 or g.30368.CDS.3017 | -
Hydrolysis of L-alanylglycine | L-alanylglycine + H2O <=> L-alanine + Glycine | cytosol | 3.4.11.23 | (g.30368.CDS.1793 or g.30368.CDS.1695) or g.30368.CDS.1881 or g.30368.CDS.3017 or g.30368.CDS.3017 | -
Hydrolysis of L-alanyl-L-histidine | L-alanyl-L-histidine + H2O <=> L-alanine + L-histidine | cytosol | 3.4.11.23 | (g.30368.CDS.1793 or g.30368.CDS.1695) or g.30368.CDS.1881 or g.30368.CDS.3017 or g.30368.CDS.3017 | -
Hydrolysis of L-alanyl-L-leucine | L-alanyl-L-leucine + H2O <=> L-alanine + L-leucine | cytosol | 3.4.11.23 | (g.30368.CDS.1695 or g.30368.CDS.1793) or g.30368.CDS.1881 or g.30368.CDS.3017 or g.30368.CDS.3017 | -
Hydrolysis of L-alanyl-L-threonine | L-alanyl-L-threonine + H2O <=> L-alanine + L-threonine | cytosol | 3.4.11.23 | (g.30368.CDS.1695 or g.30368.CDS.1793) or g.30368.CDS.1881 or g.30368.CDS.3017 or g.30368.CDS.3017 | -
Hydrolysis of L-methionyl-L-alanine | H2O + L-methionyl-L-alanine <=> L-alanine + L-methionine | cytosol | 3.4.11.23 | (g.30368.CDS.1793 or g.30368.CDS.1695) or g.30368.CDS.1881 or g.30368.CDS.3017 or g.30368.CDS.3017 | -
Hydrolysis of Glycyl-L-methionine | Glycyl-L-methionine + H2O <=> Glycine + L-methionine | cytosol | 3.4.11.23 | (g.30368.CDS.1793 or g.30368.CDS.1695) or g.30368.CDS.1881 or g.30368.CDS.3017 or g.30368.CDS.3017 | -
Hydrolysis of Glycyl-L-asparagine | Glycyl-L-asparagine + H2O <=> L-asparagine + Glycine | cytosol | 3.4.11.23 | (g.30368.CDS.1695 or g.30368.CDS.1793) or g.30368.CDS.1881 or g.30368.CDS.3017 or g.30368.CDS.3017 | -
Hydrolysis of Glycyl-L-aspartate | Glycyl-L-aspartate + H2O <=> L-aspartate + Glycine | cytosol | 3.4.11.23 | (g.30368.CDS.1695 or g.30368.CDS.1793) or g.30368.CDS.1881 or g.30368.CDS.3017 or g.30368.CDS.3017 | -
Hydrolysis of Glycyl-L-glutamine | Glycyl-L-glutamine + H2O <=> L-glutamine + Glycine | cytosol | 3.4.11.23 | (g.30368.CDS.1793 or g.30368.CDS.1695) or g.30368.CDS.1881 or g.30368.CDS.3017 or g.30368.CDS.3017 | -
Hydrolysis of Glycyl-L-glutamate | Glycyl-L-glutamate + H2O <=> L-glutamate + Glycine | cytosol | 3.4.11.23 | (g.30368.CDS.1695 or g.30368.CDS.1793) or g.30368.CDS.1881 or g.30368.CDS.3017 or g.30368.CDS.3017 | -
Hydrolysis of Glycylleucine | Glycylleucine + H2O <=> Glycine + L-leucine | cytosol | 3.4.11.2 | (g.30368.CDS.1793 or g.30368.CDS.1695) or g.30368.CDS.1881 or g.30368.CDS.3017 or g.30368.CDS.3017 | -
Hydrolysis of Glycylphenylalanine | Glycylphenylalanine + H2O <=> Glycine + L-phenylalanine | cytosol | 3.4.11.2 | (g.30368.CDS.1793 or g.30368.CDS.1695) or g.30368.CDS.1881 or g.30368.CDS.3017 or g.30368.CDS.3017 | -
Hydrolysis of Prolylglycine | Glycylproline + H2O <=> Glycine + L-proline | cytosol | 3.4.13.18 | (g.30368.CDS.1793 or g.30368.CDS.1695) or g.30368.CDS.1881 or g.30368.CDS.3017 or g.30368.CDS.3017 | -
Hydrolysis of Glycyl-L-tyrosine | Glycyl-L-tyrosine + H2O <=> Glycine + L-tyrosine | cytosol | 3.4.11.23 | (g.30368.CDS.1793 or g.30368.CDS.1695) or g.30368.CDS.1881 or g.30368.CDS.3017 or g.30368.CDS.3017 | -
Gly-Cys aminopeptidase | Gly-Cys + H2O => L-cysteine + Glycine | cytosol | - | (g.30368.CDS.1695 or g.30368.CDS.1793) or g.30368.CDS.1881 or g.30368.CDS.3017 or g.30368.CDS.3017 | -

Genes: g.30368.CDS.1793, g.30368.CDS.1695, g.30368.CDS.1881, g.30368.CDS.3017

Subsystem: Peptide metabolism